DUMP biosynthesis in Paraburkholderia dioscoreae

Class: Pyrimidine metabolism. Proteins placed by automatic annotation (unreviewed entries).

Sub-pathway: dUMP from dCTP (dUTP route)
Step 1 of 2: dCTP deaminase (EC 3.5.4.13). Genes: dcd (PDMSB3_0899, A0A5Q4Z824)
  dCTP + H2O + H(+) = dUTP + NH4(+) [RHEA:22680]
Step 2 of 2: dUTP diphosphatase (EC 3.6.1.23). Genes: dut (PDMSB3_3560, A0A5Q4ZIT4)
  dUTP + H2O = dUMP + diphosphate + H(+) [RHEA:10248]
